Phenylalanine, tyrosine and tryptophan biosynthesis - Weissella cibaria
KEGG pathway wcb00400
Organism: Weissella cibaria (Prokaryotes > Bacteria > Bacilli > Weissella)
Derived from the reference map by orthology, which does not show that the pathway is active here.
Class: Metabolism > Amino acid metabolism

Shikimate pathway, phosphoenolpyruvate + erythrose-4P => chorismate (module M00022, partly present)
Step 1: Phosphoenolpyruvate + D-Erythrose 4-phosphate => 2-Dehydro-3-deoxy-D-arabino-heptonate 7-phosphate. Phosphoenolpyruvate + D-Erythrose 4-phosphate + H2O <=> 2-Dehydro-3-deoxy-D-arabino-heptonate 7-phosphate + Orthophosphate (R01826, EC 2.5.1.54). Catalysed by 3-deoxy-7-phosphoheptulonate synthase: AO080_09780.
Step 2: 2-Dehydro-3-deoxy-D-arabino-heptonate 7-phosphate => 3-Dehydroquinate. 2-Dehydro-3-deoxy-D-arabino-heptonate 7-phosphate <=> 3-Dehydroquinate + Orthophosphate (R03083, EC 4.2.3.4). Catalysed by 3-dehydroquinate synthase: AO080_09775.
Step 3: 3-Dehydroquinate <=> 3-Dehydroshikimate. 3-Dehydroquinate <=> 3-Dehydroshikimate + H2O (R03084, EC 4.2.1.10). Catalysed by 3-dehydroquinate dehydratase I: AO080_09755.
Step 4: 3-Dehydroshikimate <=> Shikimate. Reaction R02413. No gene is listed for this step.
Step 5: Shikimate => Shikimate 3-phosphate. ATP + Shikimate <=> ADP + Shikimate 3-phosphate (R02412, EC 2.7.1.71). Catalysed by shikimate kinase: AO080_07680, AO080_09760.
Step 6: Shikimate 3-phosphate <=> 5-O-(1-Carboxyvinyl)-3-phosphoshikimate. Phosphoenolpyruvate + Shikimate 3-phosphate <=> Orthophosphate + 5-O-(1-Carboxyvinyl)-3-phosphoshikimate (R03460, EC 2.5.1.19). Catalysed by 3-phosphoshikimate 1-carboxyvinyltransferase: AO080_07670, AO080_09765.
Step 7: 5-O-(1-Carboxyvinyl)-3-phosphoshikimate => Chorismate. 5-O-(1-Carboxyvinyl)-3-phosphoshikimate <=> Chorismate + Orthophosphate (R01714, EC 4.2.3.5). Catalysed by chorismate synthase: AO080_07690, AO080_09770.

Further reactions
- Prephenate <=> 3-(4-Hydroxyphenyl)pyruvate. Prephenate + NAD+ <=> 3-(4-Hydroxyphenyl)pyruvate + CO2 + NADH + H+ (R01728, EC 1.3.1.12). Catalysed by prephenate dehydrogenase: AO080_07675.
